L-serine biosynthesis in Acinetobacter pseudolwoffii

Class: Amino-acid biosynthesis. Proteins placed by automatic annotation (unreviewed entries).

Sub-pathway: L-serine from 3-phospho-D-glycerate
Step 1 of 3: phosphoglycerate dehydrogenase (EC 1.1.1.95); 2-oxoglutarate reductase (EC 1.1.1.399). Genes: F906_00245 (N9MCD1)
  (2R)-3-phosphoglycerate + NAD(+) = 3-phosphooxypyruvate + NADH + H(+) [RHEA:12641]
  (R)-2-hydroxyglutarate + NAD(+) = 2-oxoglutarate + NADH + H(+) [RHEA:49612]
Step 2 of 3: phosphoserine transaminase (EC 2.6.1.52). Genes: serC (F906_00717, N9KTW7)
  O-phospho-L-serine + 2-oxoglutarate = 3-phosphooxypyruvate + L-glutamate [RHEA:14329]
  4-(phosphooxy)-L-threonine + 2-oxoglutarate = (R)-3-hydroxy-2-oxo-4-phosphooxybutanoate + L-glutamate [RHEA:16573]
Step 3 of 3: phosphoserine phosphatase (EC 3.1.3.3). Genes: F906_02586 (N9M5Z8)
  O-phospho-L-serine + H2O = L-serine + phosphate [RHEA:21208]
  O-phospho-D-serine + H2O = D-serine + phosphate [RHEA:24873]
